Organism: Limosilactobacillus rudii. Proteins placed by automatic annotation (unreviewed entries).

Sub-pathway: 2-dehydro-3-deoxy-D-gluconate from pectin
Step 4 of 5: 5-dehydro-4-deoxy-D-glucuronate isomerase (EC 5.3.1.17). Genes: kduI (H5S09_02050, A0A7W3UJH4)
  5-dehydro-4-deoxy-D-glucuronate = 3-deoxy-D-glycero-2,5-hexodiulosonate [RHEA:23896]

Pathway: pectin degradation (glycan metabolism) in Limosilactobacillus rudii.
